# Vesicle trafficking > Golgi-ER retrograde trafficking > vesicle tethering > DSL1 tethering complex > component MIP2

Organism: Anthoceros agrestis
Source: MapMan bin assignment (PLAZA 5.0)

Genes assigned to this bin (1):
- AagrBONN_evm.TU.Sc2ySwM_362.1567

Identifier: 22.2.3.2.3
Parent bin: Vesicle trafficking > Golgi-ER retrograde trafficking > vesicle tethering > DSL1 tethering complex
